Organism: Corynebacterium epidermidicanis. Proteins placed by automatic annotation (unreviewed entries).

Sub-pathway: L-histidine from 5-phospho-alpha-D-ribose 1-diphosphate
Step 1 of 9: ATP phosphoribosyltransferase (EC 2.4.2.17). Genes: hisG (CEPID_06470, A0A0G3GUF5)
  1-(5-phospho-beta-D-ribosyl)-ATP + diphosphate = 5-phospho-alpha-D-ribose 1-diphosphate + ATP [RHEA:18473]
Step 2 of 9: phosphoribosyl-ATP diphosphatase (EC 3.6.1.31). Genes: hisE (CEPID_06475, A0A0G3GPU7)
  1-(5-phospho-beta-D-ribosyl)-ATP + H2O = 1-(5-phospho-beta-D-ribosyl)-5'-AMP + diphosphate + H(+) [RHEA:22828]
Step 3 of 9: phosphoribosyl-AMP cyclohydrolase (EC 3.5.4.19); phosphoribosyl-ATP diphosphatase (EC 3.6.1.31). Genes: hisI (CEPID_08075, A0A0G3GSA9)
  1-(5-phospho-beta-D-ribosyl)-5'-AMP + H2O = 1-(5-phospho-beta-D-ribosyl)-5-[(5-phospho-beta-D-ribosylamino)methylideneamino]imidazole-4-carboxamide [RHEA:20049]
  1-(5-phospho-beta-D-ribosyl)-ATP + H2O = 1-(5-phospho-beta-D-ribosyl)-5'-AMP + diphosphate + H(+) [RHEA:22828]
Step 4 of 9: 1-(5-phosphoribosyl)-5-[(5-phosphoribosylamino)methylideneamino]imidazole-4-carboxamide isomerase (EC 5.3.1.16). Genes: hisA (CEPID_08090, A0A0G3GVA7)
  1-(5-phospho-beta-D-ribosyl)-5-[(5-phospho-beta-D-ribosylamino)methylideneamino]imidazole-4-carboxamide = 5-[(5-phospho-1-deoxy-D-ribulos-1-ylimino)methylamino]-1-(5-phospho-beta-D-ribosyl)imidazole-4-carboxamide [RHEA:15469]
Step 5 of 9: imidazole glycerol-phosphate synthase (EC 4.3.2.10). Genes: hisF (CEPID_08080, A0A0G3GQI8)
  5-[(5-phospho-1-deoxy-D-ribulos-1-ylimino)methylamino]-1-(5-phospho-beta-D-ribosyl)imidazole-4-carboxamide + L-glutamine = D-erythro-1-(imidazol-4-yl)glycerol 3-phosphate + 5-amino-1-(5-phospho-beta-D-ribosyl)imidazole-4-carboxamide + L-glutamate + H(+) [RHEA:24793]
Step 5 of 9: imidazole glycerol-phosphate synthase (EC 4.3.2.10); glutaminase (EC 3.5.1.2). Genes: hisH (CEPID_08095, A0A0G3GQQ5)
  5-[(5-phospho-1-deoxy-D-ribulos-1-ylimino)methylamino]-1-(5-phospho-beta-D-ribosyl)imidazole-4-carboxamide + L-glutamine = D-erythro-1-(imidazol-4-yl)glycerol 3-phosphate + 5-amino-1-(5-phospho-beta-D-ribosyl)imidazole-4-carboxamide + L-glutamate + H(+) [RHEA:24793]
  L-glutamine + H2O = L-glutamate + NH4(+) [RHEA:15889]
Step 6 of 9: imidazoleglycerol-phosphate dehydratase (EC 4.2.1.19). Genes: hisB (CEPID_08110, A0A0G3GX71)
  D-erythro-1-(imidazol-4-yl)glycerol 3-phosphate = 3-(imidazol-4-yl)-2-oxopropyl phosphate + H2O [RHEA:11040]
Step 7 of 9: histidinol-phosphate transaminase (EC 2.6.1.9). Genes: hisC (CEPID_08115, A0A0G3GVB2)
  L-histidinol phosphate + 2-oxoglutarate = 3-(imidazol-4-yl)-2-oxopropyl phosphate + L-glutamate [RHEA:23744]
Step 8 of 9: histidinol-phosphatase (EC 3.1.3.15). Genes: hisN (CEPID_03500, A0A0G3GN45)
  L-histidinol phosphate + H2O = L-histidinol + phosphate [RHEA:14465]
Step 9 of 9: histidinol dehydrogenase (EC 1.1.1.23). Genes: hisD (CEPID_08120, A0A0G3GQQ9)
  L-histidinol + 2 NAD(+) + H2O = L-histidine + 2 NADH + 3 H(+) [RHEA:20641]

Pathway: L-histidine biosynthesis (amino-acid biosynthesis) in Corynebacterium epidermidicanis.
